Clusters of the STRING functional association network
Organism: Corynebacterium matruchotii ATCC 14266

cob(I)yrinic acid a,c-diamide adenosyltransferase activity, and CobQ/CobB/MinD/ParA nucleotide binding domain: cobN, cobB, cobO, EFM48605.1, EFM49652.1
Cobalamin biosynthesis: cobQ, cobU, cobT, cobS, cobD
Tetrapyrrole methylase, and Nitrite/Sulfite reductase ferredoxin-like domain: cobF, EFM48468.1, cobH, cobI, cobK, cobM, cbiE
Mixed, incl. Chlorophyll metabolic process, and CNNM, transmembrane domain: EFM48204.1, EFM48056.1, EFM48957.1, EFM49045.1, EFM48727.1, EFM48695.1, EFM48804.1, EFM49088.1, corA, EFM48506.1, EFM49064.1, EFM48555.1
CNNM, transmembrane domain, and Magnesium chelatase activity: EFM48957.1, EFM49045.1, EFM48727.1, EFM48695.1, EFM48804.1
Mixed, incl. Chlorophyll metabolic process, and Methyltransferase domain 25: EFM48204.1, EFM48056.1, corA, EFM48506.1, EFM49064.1, EFM48555.1
Mixed, incl. Mycothiol metabolic process, and Proteasomal protein catabolic process: EFM48076.1, EFM48187.1, EFM48022.1, mshB, arsC, mca, mshA, EFM49815.1, EFM49964.1, EFM49906.1, EFM49969.1, maf, EFM50291.1, EFM49847.1, EFM49937.1, EFM48676.1, lnt, EFM49051.1, EFM48999.1, EFM48669.1, EFM49006.1, EFM49068.1, EFM48459.1, pafA, pup, EFM48933.1, arc, EFM49199.1, EFM48425.1, EFM48473.1, higA, mshC, EFM48516.1, EFM49665.1, EFM49650.1, mshD
Mixed, incl. Mycothiol metabolic process, and Metallo-beta-lactamase superfamily: EFM48076.1, EFM48187.1, EFM48022.1, mshB, arsC, mca, mshA, EFM49815.1, EFM49964.1, EFM49906.1, EFM49969.1, maf, EFM50291.1, EFM49847.1, EFM49937.1, mshC, EFM48516.1, EFM49665.1, EFM49650.1, mshD
Mycothiol metabolic process, and DSBA-like thioredoxin domain: mshB, arsC, mca, mshA, EFM49969.1, maf, EFM49937.1, mshC, EFM48516.1, mshD
Mycothiol metabolic process: mshB, mca, mshA, mshC, mshD
Mixed, incl. DoxX, and AAA domain: EFM48076.1, EFM48187.1, EFM48022.1, EFM49815.1, EFM50291.1, EFM49847.1
Mixed, incl. Proteasomal protein catabolic process, and WYL domain: EFM48676.1, lnt, EFM49051.1, EFM48999.1, EFM48669.1, EFM49006.1, EFM49068.1, EFM48459.1, pafA, pup, EFM48933.1, arc, EFM49199.1, EFM48425.1, EFM48473.1, higA
Mixed, incl. Proteasomal protein catabolic process, and WYL domain: EFM49006.1, EFM49068.1, EFM48459.1, pafA, pup, EFM48933.1, arc, EFM49199.1, EFM48425.1, EFM48473.1, higA
Proteasomal protein catabolic process, and WYL domain: EFM49068.1, EFM48459.1, pafA, pup, EFM48933.1, arc
Mixed, incl. Creatinase, N-terminal, and Carbon-nitrogen hydrolase: EFM48676.1, lnt, EFM49051.1, EFM48999.1, EFM48669.1
beta-Alanine metabolism, and Response to superoxide: EFM47812.1, EFM48116.1, EFM49122.1, rnc, sodA
Mixed, incl. Prosthetic group metabolic process, and Nitrogen metabolism: EFM48332.1, moaA, EFM47843.1, moaC, EFM48078.1, EFM47880.1, moaE, EFM47834.1, EFM47855.1, EFM47956.1, EFM47783.1, EFM48153.1, narH, narJ, narI, modA, modB, EFM48042.1, EFM47999.1, EFM47958.1, EFM48199.1, fdxA, EFM48095.1, EFM47854.1, EFM48093.1, typA, EFM48102.1, EFM48184.1, EFM49726.1, EFM48938.1, EFM48948.1, EFM49534.1, EFM49421.1, EFM49619.1, EFM49257.1, EFM49639.1, EFM49492.1, EFM49616.1, cysD, cysN, EFM49670.1, EFM49712.1, EFM49499.1
Prosthetic group metabolic process, and Nitrate metabolic process: EFM48332.1, moaA, EFM47843.1, moaC, EFM48078.1, EFM47880.1, moaE, EFM47834.1, EFM47855.1, EFM47956.1, EFM47783.1, EFM48153.1, narH, narJ, narI, modA, modB, EFM48042.1, EFM47999.1, EFM48102.1, EFM48184.1, EFM48948.1, EFM49534.1
Prosthetic group metabolic process, and Molybdenum: moaA, EFM47843.1, moaC, EFM48078.1, EFM47880.1, moaE, EFM47834.1, EFM47855.1, EFM47956.1, modA, modB, EFM48042.1, EFM48184.1
Prosthetic group metabolic process: moaA, moaC, EFM47880.1, moaE, EFM47834.1, EFM47855.1
Nitrate metabolic process: EFM47783.1, EFM48153.1, narH, narJ, narI, EFM47999.1
Mixed, incl. Sulfur metabolism, and Ferredoxin-NADP+ reductase, adrenodoxin-type: fdxA, EFM48095.1, EFM47854.1, EFM48093.1, typA, EFM49726.1, EFM49421.1, EFM49619.1, EFM49257.1, EFM49639.1, EFM49492.1, EFM49616.1, cysD, cysN, EFM49670.1, EFM49712.1, EFM49499.1
Mixed, incl. Sulfate reduction, and Ferredoxin-NADP+ reductase, adrenodoxin-type: EFM49421.1, EFM49619.1, EFM49257.1, EFM49639.1, EFM49492.1, EFM49616.1, cysD, cysN, EFM49670.1, EFM49712.1, EFM49499.1
Sulfate reduction, and Adenylyltransferase complex: EFM49639.1, EFM49492.1, EFM49616.1, cysD, cysN
Mixed, incl. 4Fe-4S binding domain, and Elongation factor Tu domain 2: fdxA, EFM48095.1, EFM47854.1, EFM48093.1, typA, EFM49726.1
Mixed, incl. Nicotinate and nicotinamide metabolism, and Helix-turn-helix, HxlR type: EFM48282.1, EFM48298.1, EFM48057.1, EFM48159.1, lysE, cobB-2, EFM50177.1, EFM50055.1, EFM49729.1, pnuC-2, EFM50219.1, EFM49764.1, EFM48407.1, EFM48732.1, EFM48645.1, EFM49039.1, EFM48486.1, EFM48865.1, EFM48430.1, EFM49177.1, EFM48436.1, nadD, EFM48824.1, pncB, nadE, EFM49474.1
Nicotinate and nicotinamide metabolism, and Helix-turn-helix, HxlR type: EFM48298.1, cobB-2, EFM50177.1, EFM50055.1, EFM49729.1, pnuC-2, EFM50219.1, EFM49764.1, EFM48407.1, EFM48732.1, EFM48645.1, EFM49039.1, EFM48436.1, nadD, EFM48824.1, pncB, nadE, EFM49474.1
Pyridine nucleotide metabolic process, and Sir2 family: EFM48298.1, cobB-2, EFM49729.1, pnuC-2, EFM50219.1, EFM49764.1, nadD, EFM48824.1, pncB, nadE, EFM49474.1
Pyridine nucleotide metabolic process: cobB-2, EFM49764.1, nadD, EFM48824.1, pncB, nadE
GTP binding domain, and rRNA pseudouridine synthesis: rplN, hflX, EFM49205.1, rsfS, cgtA
Mixed, incl. Helix-turn-helix, HxlR type, and Deacetylase activity: EFM50177.1, EFM50055.1, EFM48407.1, EFM48732.1, EFM48645.1, EFM49039.1, EFM48436.1
Mixed, incl. LysE type translocator, and Domain of unknown function DUF1524: EFM48057.1, EFM48159.1, lysE, EFM48486.1, EFM48865.1, EFM48430.1, EFM49177.1
Mixed, incl. aminoacyl-tRNA hydrolase activity, and Short-chain dehydrogenase/reductase SDR: EFM48330.1, EFM48285.1, EFM48384.1, EFM47739.1, EFM48203.1, greA, mfd, EFM48179.1, EFM47977.1, EFM47769.1, EFM47765.1, EFM48066.1, EFM47745.1, pth, EFM48152.1, fkbP, EFM47730.1, EFM50127.1, EFM49743.1, EFM48642.1, EFM48536.1
Mixed, incl. aminoacyl-tRNA hydrolase activity, and CarD-like/TRCF domain: mfd, EFM48179.1, EFM47977.1, EFM47769.1, EFM47765.1, EFM48066.1, EFM47745.1, pth, EFM48152.1, EFM48536.1
aminoacyl-tRNA hydrolase activity, and KR domain: EFM48066.1, EFM47745.1, pth, EFM48152.1, EFM48536.1
Mixed, incl. CarD-like/TRCF domain, and DNA-binding HTH domain, TetR-type, conserved site: mfd, EFM48179.1, EFM47977.1, EFM47769.1, EFM47765.1
Mixed, incl. DNA binding HTH domain, AraC-type, and Antigen processing-Cross presentation: EFM48330.1, EFM48285.1, EFM48384.1, fkbP, EFM47730.1, EFM50127.1, EFM49743.1
Mixed, incl. Biosynthesis of siderophore group nonribosomal peptides, and Periplasmic binding protein: EFM48301.1, EFM48391.1, EFM48286.1, EFM48395.1, EFM48374.1, EFM48259.1, EFM48224.1, EFM47938.1, EFM47785.1, EFM48147.1, EFM49775.1, EFM50249.1, EFM50322.1, dhbE, EFM49861.1, EFM50110.1, EFM50010.1, EFM49869.1, EFM50273.1, EFM50179.1, EFM49858.1, EFM50143.1, EFM50102.1, EFM50031.1, EFM49889.1, EFM49809.1, EFM49828.1, EFM50093.1, EFM49742.1, EFM49921.1, EFM48531.1, EFM49085.1, EFM48620.1, EFM49086.1, EFM48440.1
Mixed, incl. Biosynthesis of siderophore group nonribosomal peptides, and Periplasmic binding protein: EFM48301.1, EFM47938.1, EFM47785.1, EFM48147.1, EFM49775.1, EFM50249.1, EFM50322.1, dhbE, EFM49861.1, EFM50110.1, EFM50010.1, EFM49869.1, EFM50273.1, EFM50179.1, EFM49858.1, EFM50143.1, EFM50102.1, EFM50031.1, EFM49889.1, EFM49809.1, EFM49828.1, EFM50093.1, EFM49742.1, EFM49921.1, EFM48531.1, EFM49085.1, EFM48620.1, EFM49086.1, EFM48440.1
Mixed, incl. Biosynthesis of siderophore group nonribosomal peptides, and YVTN beta-propeller repeat: EFM49775.1, EFM50249.1, EFM50322.1, dhbE, EFM49861.1, EFM50110.1, EFM50010.1, EFM49869.1, EFM50273.1, EFM50179.1, EFM48531.1, EFM49085.1, EFM48620.1, EFM49086.1, EFM48440.1
